L-arginine biosynthesis in Hartmannibacter diazotrophicus

Class: Amino-acid biosynthesis. Proteins placed by automatic annotation (unreviewed entries).

Sub-pathway: N(2)-acetyl-L-ornithine from L-glutamate
Step 1 of 4: amino-acid N-acetyltransferase (EC 2.3.1.1); glutamate N-acetyltransferase (EC 2.3.1.35). Genes: argJ (HDIA_3800, A0A2C9DC93)
  L-glutamate + acetyl-CoA = N-acetyl-L-glutamate + CoA + H(+) [RHEA:24292]
  N(2)-acetyl-L-ornithine + L-glutamate = N-acetyl-L-glutamate + L-ornithine [RHEA:15349]
Step 2 of 4: acetylglutamate kinase (EC 2.7.2.8). Genes: argB (HDIA_0526, A0A2C9D117)
  N-acetyl-L-glutamate + ATP = N-acetyl-L-glutamyl 5-phosphate + ADP [RHEA:14629]
Step 3 of 4: N-acetyl-gamma-glutamyl-phosphate reductase (EC 1.2.1.38). Genes: argC (HDIA_3774, A0A2C9DCI2)
  N-acetyl-L-glutamate 5-semialdehyde + phosphate + NADP(+) = N-acetyl-L-glutamyl 5-phosphate + NADPH + H(+) [RHEA:21588]
Step 4 of 4: acetylornithine transaminase (EC 2.6.1.11). Genes: aruC (HDIA_0566, A0A2C9D159)
  N(2)-acetyl-L-ornithine + 2-oxoglutarate = N-acetyl-L-glutamate 5-semialdehyde + L-glutamate [RHEA:18049]

Sub-pathway: carbamoyl phosphate from bicarbonate
Step 1 of 1: carbamoyl-phosphate synthase (glutamine-hydrolyzing) (EC 6.3.5.5). Genes: carA (HDIA_3441, A0A2C9D9J3)
  hydrogencarbonate + L-glutamine + 2 ATP + H2O = carbamoyl phosphate + L-glutamate + 2 ADP + phosphate + 2 H(+) [RHEA:18633]
  L-glutamine + H2O = L-glutamate + NH4(+) [RHEA:15889]
Step 1 of 1: carbamoyl-phosphate synthase (glutamine-hydrolyzing) (EC 6.3.5.5); carbamoyl-phosphate synthase (ammonia) (EC 6.3.4.16). Genes: carB (HDIA_3459, A0A2C9DA06)
  hydrogencarbonate + L-glutamine + 2 ATP + H2O = carbamoyl phosphate + L-glutamate + 2 ADP + phosphate + 2 H(+) [RHEA:18633]
  hydrogencarbonate + NH4(+) + 2 ATP = carbamoyl phosphate + 2 ADP + phosphate + 2 H(+) [RHEA:18029]

Sub-pathway: L-arginine from L-ornithine and carbamoyl phosphate
Step 2 of 3: argininosuccinate synthase (EC 6.3.4.5). Genes: argG2 (HDIA_3794, A0A2C9DCK1)
  L-citrulline + L-aspartate + ATP = 2-(N(omega)-L-arginino)succinate + AMP + diphosphate + H(+) [RHEA:10932]
Step 3 of 3: argininosuccinate lyase (EC 4.3.2.1). Genes: argH1 (HDIA_0131, A0A2C9D012)
  2-(N(omega)-L-arginino)succinate = fumarate + L-arginine [RHEA:24020]
